Organism: Pseudaestuariivita atlantica. Proteins placed by automatic annotation (unreviewed entries).

Sub-pathway: L-homocysteine from O-succinyl-L-homoserine
Step 1 of 1. Genes: metZ (ATO11_03095, A0A0L1JVA2)
  O-succinyl-L-homoserine + hydrogen sulfide = L-homocysteine + succinate [RHEA:27826]

Sub-pathway: L-homoserine from L-aspartate
Step 1 of 3: aspartate kinase (EC 2.7.2.4). Genes: ATO11_05480 (A0A0L1JSU6)
  L-aspartate + ATP = 4-phospho-L-aspartate + ADP [RHEA:23776]
Step 2 of 3: aspartate-semialdehyde dehydrogenase (EC 1.2.1.11). Genes: asd (ATO11_12800, A0A0L1JNM1)
  L-aspartate 4-semialdehyde + phosphate + NADP(+) = 4-phospho-L-aspartate + NADPH + H(+) [RHEA:24284]

Sub-pathway: O-acetyl-L-homoserine from L-homoserine
Step 1 of 1: homoserine O-acetyltransferase (EC 2.3.1.31). Genes: metAA (ATO11_02875, A0A0L1JUV6)
  L-homoserine + acetyl-CoA = O-acetyl-L-homoserine + CoA [RHEA:13701]

Not placed at a step:
Other members. Genes: ATO11_16755 (A0A0L1JLN5)

Pathway: L-methionine biosynthesis via de novo pathway (amino-acid biosynthesis) in Pseudaestuariivita atlantica.
